Lipoprotein biosynthesis (signal peptide cleavage) in Glycocaulis alkaliphilus

Class: Protein modification. Proteins placed by automatic annotation (unreviewed entries).

Other members. Genes: lspA (X907_0957, A0A3T0E8F7)
